A KEGG organism pathway
Organism: Brachypodium distachyon (stiff brome) (Eukaryotes > Plants > Monocots > Grass family)
Genes are placed on KEGG's reference pathway by orthology. The organism may not use every step.

## Reactions
- Long-chain aldehyde => Alkane. Long-chain aldehyde <=> Alkane + CO (R09466, EC 4.1.99.5). Catalysed by aldehyde decarbonylase: 100821253, 100825208, 100833295, 100833807, 100833914, 100837949, 100841405, 100843568.
- Long-chain acyl-CoA + Primary alcohol => Wax ester. Long-chain acyl-CoA + Long-chain alcohol <=> CoA + Wax ester (R13459, EC 2.3.1.75). Catalysed by long-chain-alcohol O-fatty-acyltransferase: 100824933, 106865473.
- Hexadecanoic acid => 16-Hydroxypalmitate. Hexadecanoic acid + [Reduced NADPH---hemoprotein reductase] + Oxygen <=> 16-Hydroxypalmitate + [Oxidized NADPH---hemoprotein reductase] + H2O (R09451, EC 1.14.14.80, 1.14.-.-). Catalysed by fatty acid omega-hydroxylase: 100838392; long-chain fatty acid omega-monooxygenase: 100827415.
- Feruloyl-CoA + 16-Hydroxypalmitate => 16-Feruloyloxypalmitate. Feruloyl-CoA + 16-Hydroxypalmitate <=> CoA + 16-Feruloyloxypalmitate (R09106, EC 2.3.1.188). Catalysed by omega-hydroxypalmitate O-feruloyl transferase: 100826718, 100843158.
- 16-Hydroxypalmitate <=> 16-Oxopalmitate (R09448, EC 1.1.-.-). Catalysed by fatty acid omega-hydroxy dehydrogenase: 100830847, 100836391.
- 16-Hydroxypalmitate => 10,16-Dihydroxyhexadecanoic acid. 16-Hydroxypalmitate + NADPH + Oxygen + H+ <=> 10,16-Dihydroxyhexadecanoic acid + NADP+ + H2O (R09460, EC 1.14.-.-). Catalysed by cytochrome P450 family 77 subfamily A: 100845869, 104581380.
- (9Z)-Octadecenoic acid => 18-Hydroxyoleate. (9Z)-Octadecenoic acid + [Reduced NADPH---hemoprotein reductase] + Oxygen <=> 18-Hydroxyoleate + [Oxidized NADPH---hemoprotein reductase] + H2O (R09452, EC 1.14.14.80). Catalysed by long-chain fatty acid omega-monooxygenase: 100833251; long-chain fatty acid omega-monooxygenase: 100827415.
- 18-Hydroxyoleate <=> 18-Oxooleate (R09455, EC 1.1.-.-). Catalysed by fatty acid omega-hydroxy dehydrogenase: 100830847, 100836391.
- 18-Hydroxyoleate => 9,10-Epoxy-18-hydroxystearate. 18-Hydroxyoleate + Lipid hydroperoxide <=> 9,10-Epoxy-18-hydroxystearate + Alcohol (R09463, EC 1.11.2.3). Catalysed by peroxygenase: 100825343, 100838705, 100840663, 100841002, 100841608, 100842731, 100843034, 112272013.
- Docosanoic acid => 22-Hydroxydocosanoate. Docosanoic acid + NADPH + Oxygen + H+ <=> 22-Hydroxydocosanoate + NADP+ + H2O (R09454, EC 1.14.-.-). Catalysed by fatty acid omega-hydroxylase: 100824104.
- 22-Hydroxydocosanoate <=> 22-Oxodocosanoate (R09456, EC 1.1.-.-). Catalysed by fatty acid omega-hydroxy dehydrogenase: 100830847, 100836391.
- (9Z)-Octadecenoic acid => 9,10-Epoxystearate. (9Z)-Octadecenoic acid + Lipid hydroperoxide <=> 9,10-Epoxystearate + Alcohol (R09462, EC 1.11.2.3). Catalysed by peroxygenase: 100825343, 100838705, 100840663, 100841002, 100841608, 100842731, 100843034, 112272013.
- Long-chain acyl-CoA <=> Wax ester (R09474, EC 2.3.1.20). Catalysed by diacylglycerol/phytol O-acyltransferase: 100821255, 100822939.
- Long-chain acyl-CoA => Long-chain alcohol. Long-chain acyl-CoA + 2 NADPH + 2 H+ <=> Long-chain alcohol + 2 NADP+ + CoA (R10104, EC 1.2.1.84). Catalysed by alcohol-forming fatty acyl-CoA reductase: 100822349, 100824003, 100827426, 100842081, 100842391, 100845156.

This pathway is Cutin, suberine and wax biosynthesis - Brachypodium distachyon (stiff brome).
KEGG pathway bdi00073
Class: Metabolism > Lipid metabolism
